# Carbohydrate metabolism > fermentation

Organism: Citrus clementina
Source: MapMan bin assignment (PLAZA 5.0)

Carbohydrate metabolism > fermentation > acetic acid biosynthesis (8):
LOC18042245 LOC18053353 LOC18038162 LOC18046088 LOC18042022 LOC18043998 LOC18046556 LOC18042246

Carbohydrate metabolism > fermentation > lactic acid fermentation (1):
- LOC18047424 (L-lactate dehydrogenase B)

Identifier: 3.11
Parent bin: Carbohydrate metabolism
Child terms with annotated genes: Carbohydrate metabolism > fermentation > acetic acid biosynthesis (8); Carbohydrate metabolism > fermentation > lactic acid fermentation (1)
